MapMan bin: Protein biosynthesis > aminoacyl-tRNA synthetase activities > threonine-tRNA ligase
Species: Utricularia gibba
Database: MapMan bin assignment (PLAZA 5.0)
Identifier: 17.2.19
Parent bin: Protein biosynthesis > aminoacyl-tRNA synthetase activities

Genes assigned to this bin (2):
- unitig_0.g2778
- unitig_62.g23257
